Organism: Pseudomonas fluvialis. Proteins placed by automatic annotation (unreviewed entries).

Sub-pathway: malonyl-CoA from acetyl-CoA
Step 1 of 1: biotin carboxylase (EC 6.3.4.14). Genes: HNP49_002407 (A0A7X0BUS2), HNP49_000787 (A0A7X0EQU3)
  N(6)-biotinyl-L-lysyl-[protein] + hydrogencarbonate + ATP = N(6)-carboxybiotinyl-L-lysyl-[protein] + ADP + phosphate + H(+) [RHEA:13501]
Step 1 of 1: acetyl-CoA carboxytransferase (EC 2.1.3.15). Genes: accA (HNP49_001552, A0A7X0BRE2), accD (HNP49_002070, A0A7X0BSL9)
  N(6)-carboxybiotinyl-L-lysyl-[protein] + acetyl-CoA = N(6)-biotinyl-L-lysyl-[protein] + malonyl-CoA [RHEA:54728]

Pathway: malonyl-CoA biosynthesis (lipid metabolism) in Pseudomonas fluvialis.
